A KEGG organism pathway
Organism: Kurthia sp. 11kri321 (Prokaryotes > Bacteria > Bacilli > Kurthia)
Projected from a reference pathway through KEGG orthologs, so not all of it need apply to this organism.

[Reactions]
- Propanoyl-CoA <=> Propenoyl-CoA. Electron-transferring flavoprotein + Propanoyl-CoA <=> Reduced electron-transferring flavoprotein + Propenoyl-CoA (R04432, EC 1.3.8.1). Catalysed by butyryl-CoA dehydrogenase: ASO14_2560.
- 3-Oxopropanoate => Acetyl-CoA. 3-Oxopropanoate + CoA + NAD+ <=> Acetyl-CoA + CO2 + NADH + H+ (R00705, EC 1.2.1.18, 1.2.1.27). Catalysed by malonate-semialdehyde dehydrogenase (acetylating) / methylmalonate-semialdehyde dehydrogenase: mmsA (ASO14_1693).
- 3-Oxopropanoate => Acetyl-CoA. 3-Oxopropanoate + CoA + NADP+ <=> Acetyl-CoA + CO2 + NADPH + H+ (R00706, EC 1.2.1.18). Catalysed by malonate-semialdehyde dehydrogenase (acetylating) / methylmalonate-semialdehyde dehydrogenase: mmsA.
- beta-Alanine <=> 3-Oxopropanoate. beta-Alanine + 2-Oxoglutarate <=> 3-Oxopropanoate + L-Glutamate (R00908, EC 2.6.1.19). Catalysed by 4-aminobutyrate aminotransferase / (S)-3-amino-2-methylpropionate transaminase / 5-aminovalerate transaminase: gabT (ASO14_653).
- beta-Alanine => Pantothenate. ATP + (R)-Pantoate + beta-Alanine <=> AMP + Diphosphate + Pantothenate (R02473, EC 6.3.2.1). Catalysed by pantoate--beta-alanine ligase: panC (ASO14_1960).
- L-Aspartate => beta-Alanine. L-Aspartate <=> beta-Alanine + CO2 (R00489, EC 4.1.1.15). Catalysed by glutamate decarboxylase: ASO14_141.
- 3-Ureidopropionate <=> beta-Alanine. 3-Ureidopropionate + H2O <=> beta-Alanine + CO2 + Ammonia (R00905, EC 3.5.1.6). Catalysed by beta-ureidopropionase / N-carbamoyl-L-amino-acid hydrolase: ASO14_1296.
- 3-Aminopropanal => beta-Alanine. 3-Aminopropanal + NAD+ + H2O <=> beta-Alanine + NADH + H+ (R00904, EC 1.2.1.3). Catalysed by aldehyde dehydrogenase (NAD+): ASO14_1728, ASO14_2327.
- 4-Aminobutyraldehyde => 4-Aminobutanoate. 4-Aminobutyraldehyde + NAD+ + H2O <=> 4-Aminobutanoate + NADH + H+ (R02549, EC 1.2.1.3). Catalysed by aldehyde dehydrogenase (NAD+): ASO14_1728, ASO14_2327.

[Compounds on the reference map, across all species]
Acetyl-CoA; L-Aspartate; Malonyl-CoA; beta-Alanine; Propanoyl-CoA; Uracil; L-Histidine; 3-Oxopropanoate; Spermidine; 4-Aminobutanoate; Malonate; Carnosine; 5,6-Dihydrouracil; 4-Aminobutyraldehyde; Spermine; Propynoate; Pantothenate; Propenoyl-CoA; 1,3-Diaminopropane; 3-Hydroxypropanoate; N-Acetyl-beta-alanine; beta-Alanyl-N(pi)-methyl-L-histidine; beta-Alanyl-CoA; 3-Ureidopropionate; D-4'-Phosphopantothenate; Quinolinate; beta-Alanyl-L-arginine; beta-Alanyl-L-lysine; 3-Aminopropanal; 3-Hydroxypropionyl-CoA; beta-Nitropropanoate; 3-Aminopropiononitrile

Name of this pathway: beta-Alanine metabolism - Kurthia sp. 11kri321
KEGG pathway kur00410
Class: Metabolism > Metabolism of other amino acids

[Related pathways]
- Fatty acid biosynthesis; Pyrimidine metabolism; Alanine, aspartate and glutamate metabolism; Arginine and proline metabolism; Cyanoamino acid metabolism; Propanoate metabolism; Pantothenate and CoA biosynthesis
